CMP-3-deoxy-D-manno-octulosonate biosynthesis in Pleomorphomonas carboxyditropha

Class: Nucleotide-sugar biosynthesis. Proteins placed by automatic annotation (unreviewed entries).

Sub-pathway: CMP-3-deoxy-D-manno-octulosonate from 3-deoxy-D-manno-octulosonate and CTP
Step 1 of 1: 3-deoxy-manno-octulosonate cytidylyltransferase (EC 2.7.7.38). Genes: kdsB (CJ014_07735, A0A2G9WYN8)
  3-deoxy-alpha-D-manno-oct-2-ulosonate + CTP = CMP-3-deoxy-beta-D-manno-octulosonate + diphosphate [RHEA:23448]
